Organism: Croceibacterium salegens. Proteins placed by automatic annotation (unreviewed entries).

Sub-pathway: S-adenosyl-L-methionine from L-methionine
Step 1 of 1: methionine adenosyltransferase (EC 2.5.1.6). Genes: metK (GRI89_16435, A0A6I4T345)
  L-methionine + ATP + H2O = S-adenosyl-L-methionine + phosphate + diphosphate [RHEA:21080]

Pathway: S-adenosyl-L-methionine biosynthesis (amino-acid biosynthesis) in Croceibacterium salegens.
